Streptomycin biosynthesis - Campylobacter cuniculorum
KEGG pathway ccun00521
Organism: Campylobacter cuniculorum (Prokaryotes > Bacteria > Campylobacterota > Campylobacter)
Derived from the reference map by orthology, which does not show that the pathway is active here.
Class: Metabolism > Biosynthesis of other secondary metabolites

Reactions
- dTDP-4-oxo-6-deoxy-D-glucose <=> dTDP-4-dehydro-beta-L-rhamnose (R06514, EC 5.1.3.13). Catalysed by dTDP-4-dehydrorhamnose 3,5-epimerase: CCUN_1144, CCUN_1148.
- D-Glucose 1-phosphate <=> D-Glucose 6-phosphate (R08639, EC 5.4.2.2). Catalysed by phosphomannomutase / phosphoglucomutase: CCUN_0552.
- D-Glucose => D-Glucose 6-phosphate. ATP + D-Glucose <=> ADP + D-Glucose 6-phosphate (R00299, EC 2.7.1.2). Catalysed by glucokinase: glk (CCUN_0851).
